One subsystem of EMBL GEMs Lactobacillus similis DSM 23365 JCM 2765, a genome-scale metabolic model of Lactobacillus similis DSM 23365 JCM 2765: 3 reactions and 2 genes.
The model file names no subsystems; reactions are grouped by the subsystem or pathway that their identifiers have in BiGG, VMH, KEGG or MetaCyc, so a group may be only a fragment of its pathway.

reaction | equation | compartment | EC | gene rule | PMID
FMN reductase  NADPH dependent | FMN + H+ + NADPH => NADP+ + Flavin mononucleotide reduced | cytosol | - | WP_054735116.1 | -
Menauinol oxidase  72 protons | 4 H+ [cytosol] + 0.5 O2 [cytosol] + Menaquinol 7 [cytosol] => H2O [cytosol] + 4 H+ [extracellular space] + Menaquinone 7 [cytosol] | several | - | - | -
NADH dehydrogenase  Menaquinone 7  no proton | H+ + NADH + Menaquinone 7 => NAD+ + Menaquinol 7 | cytosol | - | WP_054736021.1 | -

Subsystem: Membrane bioenergetics